A KEGG organism pathway
Organism: Anoplophora glabripennis (Asian longhorned beetle) (Eukaryotes > Animals > Insects > Coleoptera)
The steps and any description are KEGG's general ones. This genome's genes are matched to them by orthology.

## Genes
* Ubi-p63E (108917300): polyubiquitin-C [K08770]
* 108912574: ubiquitin-60S ribosomal protein L40 [K02927]
* 108912588: ubiquitin isoform X2 [K02927]
* RpS27A (108909351): ubiquitin-40S ribosomal protein S27a [K02977]
* Uba1 (108912536): ubiquitin-like modifier-activating enzyme 1 isoform X1 [K03178; EC 6.2.1.45]
* Aos1 (108908801): SUMO-activating enzyme subunit 1 [K10684; EC 6.2.1.45]
* Uba2 (108910831): SUMO-activating enzyme subunit 2 [K10685; EC 6.2.1.45]
* Uba3 (108917192): NEDD8-activating enzyme E1 catalytic subunit [K10686; EC 6.2.1.64]
* Ubc6 (108916262): ubiquitin-conjugating enzyme E2-17 kDa [K10573; EC 2.3.2.23]
* vih (108910772): ubiquitin-conjugating enzyme E2 C [K06688; EC 2.3.2.23]
* eff (108907895): ubiquitin-conjugating enzyme E2-17 kDa [K06689; EC 2.3.2.23]
* Ubc2 (108914671): ubiquitin-conjugating enzyme E2-24 kDa [K20217; EC 2.3.2.23]
* 108916707: NEDD8-conjugating enzyme UBE2F-like [K10687; EC 2.3.2.34]
* 108904880: ubiquitin-conjugating enzyme E2 G1 isoform X1 [K10575; EC 2.3.2.23]
* 108913711: ubiquitin-conjugating enzyme E2 G1 isoform X1 [K10575; EC 2.3.2.23]
* Ubc7 (108913731): ubiquitin-conjugating enzyme E2 G2 [K04555; EC 2.3.2.23]
* UbcE2H (108906828): ubiquitin-conjugating enzyme E2 H [K10576; EC 2.3.2.23]
* 108913634: SUMO-conjugating enzyme UBC9-B [K10577]
* 108915704: SUMO-conjugating enzyme UBC9-B isoform X1 [K10577]
* 108905541: ubiquitin-conjugating enzyme E2 J1 [K10578; EC 2.3.2.23]
* 108912135: ubiquitin-conjugating enzyme E2 J2 [K04554; EC 2.3.2.23]
* Ubc4 (108910436): ubiquitin-conjugating enzyme E2-22 kDa [K04649; EC 2.3.2.23]
* Ubc10 (108906474): ubiquitin-conjugating enzyme E2 L3 [K04552; EC 2.3.2.23]
* UbcE2M (108909406): NEDD8-conjugating enzyme Ubc12 isoform X1 [K10579; EC 2.3.2.34]
* 108903617: ubiquitin-conjugating enzyme E2 N [K10580; EC 2.3.2.23]
* 108916289: ubiquitin-conjugating enzyme E2 N [K10580; EC 2.3.2.23]
* 108907080: (E3-independent) E2 ubiquitin-conjugating enzyme UBE2O [K10581; EC 2.3.2.24]
* 108913940: ubiquitin-conjugating enzyme E2 Q1 isoform X2 [K10582; EC 2.3.2.23]
* 108914718: ubiquitin-conjugating enzyme E2Q-like protein 1 [K10582; EC 2.3.2.23]
* 108916062: ubiquitin-conjugating enzyme E2 R2 [K02207; EC 2.3.2.23]
* 108904041: ubiquitin-conjugating enzyme E2 S [K10583; EC 2.3.2.23]
* 108916392: ubiquitin-conjugating enzyme E2 W [K10688; EC 2.3.2.23, 2.3.2.25]
* Bruce (108905033): baculoviral IAP repeat-containing protein 6 isoform X1 [K10586; EC 2.3.2.23]
* Ube3a (108906887): ubiquitin-protein ligase E3A isoform X1 [K10587; EC 2.3.2.26]
* 108913329: ubiquitin-protein ligase E3B-like [K10588; EC 2.3.2.26]
* 108906184: ubiquitin-protein ligase E3C [K10589; EC 2.3.2.26]
* Smurf (108903705): E3 ubiquitin-protein ligase SMURF2 [K04678; EC 2.3.2.26]
* Su(dx) (108915839): E3 ubiquitin-protein ligase Su(dx) [K05633; EC 2.3.2.26]
* ctrip (108909058): E3 ubiquitin-protein ligase TRIP12 isoform X1 [K10590; EC 2.3.2.26]
* Nedd4 (108912618): E3 ubiquitin-protein ligase Nedd-4 isoform X1 [K10591; EC 2.3.2.26]
* HUWE1 (108914699): E3 ubiquitin-protein ligase HUWE1 isoform X1 [K10592; EC 2.3.2.26]
* hyd (108912044): E3 ubiquitin-protein ligase hyd isoform X1 [K10593; EC 2.3.2.26]
* 108907707: probable E3 ubiquitin-protein ligase HERC1 [K10594; EC 2.3.2.26]
* HERC2 (108904344): E3 ubiquitin-protein ligase HERC2 isoform X1 [K10595; EC 2.3.2.26]
* Herc4 (108903197): probable E3 ubiquitin-protein ligase HERC4 isoform X1 [K10615; EC 2.3.2.26]
* Ube4A (108905623): ubiquitin conjugation factor E4 A [K10596; EC 2.3.2.27]
* Ube4B (108906927): ubiquitin conjugation factor E4 B [K10597; EC 2.3.2.27]
* STUB1 (108914027): E3 ubiquitin-protein ligase CHIP isoform X1 [K09561; EC 2.3.2.27]
* 108914655: peptidyl-prolyl cis-trans isomerase-like 2 [K10598; EC 5.2.1.8]
* Prp19 (108915805): pre-mRNA-processing factor 19 [K10599; EC 2.3.2.27]
* 108903322: RING finger protein 37 [K10600; EC 2.3.2.27]
* Cbl (108917492): E3 ubiquitin-protein ligase CBL-B [K04707; EC 2.3.2.27]
* park (108912133): E3 ubiquitin-protein ligase parkin isoform X1 [K04556; EC 2.3.2.31]
* 108904334: uncharacterized protein LOC108904334 [K04506; EC 2.3.2.27]
* 108904337: uncharacterized protein LOC108904337 [K04506; EC 2.3.2.27]
* 108904349: uncharacterized protein LOC108904349 [K04506; EC 2.3.2.27]
* 108904948: E3 ubiquitin-protein ligase sina [K04506; EC 2.3.2.27]
* 108905051: E3 ubiquitin-protein ligase SIAH1-like [K04506; EC 2.3.2.27]
* 108905103: E3 ubiquitin-protein ligase SIAH1-like [K04506; EC 2.3.2.27]
* 108905614: uncharacterized protein LOC108905614 [K04506; EC 2.3.2.27]
* 108906081: uncharacterized protein LOC108906081 [K04506; EC 2.3.2.27]
* 108906082: E3 ubiquitin-protein ligase sina [K04506; EC 2.3.2.27]
* 108906088: E3 ubiquitin-protein ligase SIAH1B-like [K04506; EC 2.3.2.27]
* 108906292: uncharacterized protein LOC108906292 [K04506; EC 2.3.2.27]
* 108907924: E3 ubiquitin-protein ligase SIAH1-like [K04506; EC 2.3.2.27]
* 108907940: E3 ubiquitin-protein ligase siah2-like [K04506; EC 2.3.2.27]
* 108908147: uncharacterized protein LOC108908147 [K04506; EC 2.3.2.27]
* 108909585: putative E3 ubiquitin-protein ligase SINAT1 [K04506; EC 2.3.2.27]
* 108911435: uncharacterized protein LOC108911435 [K04506; EC 2.3.2.27]
* 108911439: uncharacterized protein LOC108911439 [K04506; EC 2.3.2.27]
* 108912476: putative E3 ubiquitin-protein ligase SINA-like 9 [K04506; EC 2.3.2.27]
* 108912477: E3 ubiquitin-protein ligase siah2-like [K04506; EC 2.3.2.27]
* 108912479: E3 ubiquitin-protein ligase siah2-like [K04506; EC 2.3.2.27]
* 108912959: uncharacterized protein LOC108912959 [K04506; EC 2.3.2.27]
* 108914355: uncharacterized protein LOC108914355 isoform X1 [K04506; EC 2.3.2.27]
* sina (108916612): E3 ubiquitin-protein ligase SIAH1 isoform X1 [K04506; EC 2.3.2.27]
* 111692937: E3 ubiquitin-protein ligase SIAH1-like [K04506; EC 2.3.2.27]
* 111692997: E3 ubiquitin-protein ligase sina-like [K04506; EC 2.3.2.27]
* 108911878: TNF receptor-associated factor 6 [K03175; EC 2.3.2.27]
* 108904452: E3 ubiquitin-protein ligase RFWD2 isoform X1 [K10143; EC 2.3.2.27]
* Rchy1 (108905945): RING finger and CHY zinc finger domain-containing protein 1 [K10144; EC 2.3.2.27]
* Diap2 (108910197): baculoviral IAP repeat-containing protein 7-B [K16060]
* Diap1 (108907539): putative inhibitor of apoptosis isoform X1 [K16061]
* Su(var)2-10 (108914579): E3 SUMO-protein ligase PIAS2 [K04706; EC 2.3.2.-]
* sip3 (108904703): E3 ubiquitin-protein ligase synoviolin A [K10601; EC 2.3.2.27]
* 108913978: uncharacterized protein LOC108913978 isoform X1 [K10605; EC 2.3.2.27]
* Fancl (108904602): E3 ubiquitin-protein ligase FANCL [K10606; EC 2.3.2.27]
* 108908590: E3 ubiquitin-protein ligase TRIM37-like [K10608; EC 2.3.2.27]
* Roc1a (108917391): RING-box protein 1A [K03868; EC 2.3.2.32]
* 108904357: cullin-1 isoform X1 [K03347]
* 108914919: S-phase kinase-associated protein 1 [K03094]
* slmb (108917882): beta-TrCP isoform X1 [K03362]
* Skp2 (108908051): S-phase kinase-associated protein 2 [K03875]
* ago (108915138): F-box/WD repeat-containing protein 7 [K10260]
* 108910652: cullin-2 [K03870]
* 108913555: cullin-2 isoform X1 [K03870]
* 108905049: elongin-C [K03872]
* 108910008: elongin-B [K03873]
* 108912946: von Hippel-Lindau disease tumor suppressor [K03871]
* 108916126: cullin-3 [K03869]
* Keap1 (108914841): kelch-like ECH-associated protein 1 isoform X1 [K10456]
* RhoBTB (108908049): rho-related BTB domain-containing protein 1 [K07868]
* 108907443: cullin-4A isoform X1 [K10609]
* pic (108909244): DNA damage-binding protein 1 [K10610]
* abo (108911214): DET1 homolog [K10571]
* 108917351: cullin-5 [K10612]
* morula (108908210): anaphase-promoting complex subunit 2 isoform X1 [K03349]
* 108910806: protein cortex-like [K03363]
* fzy (108911443): cell division cycle protein 20 homolog [K03363]
* fzr (108916203): fizzy-related protein homolog [K03364]
* shtd (108911965): anaphase-promoting complex subunit 1 [K03348]
* Cdc27 (108914983): cell division cycle protein 27 homolog [K03350]
* APC4 (108915194): anaphase-promoting complex subunit 4 [K03351]
* ida (108909836): anaphase-promoting complex subunit 5 [K03352]
* Cdc16 (108910346): cell division cycle protein 16 homolog [K03353]
* 108914191: anaphase-promoting complex subunit 7 [K03354]
* 111692505: anaphase-promoting complex subunit 7-like [K03354]
* Cdc23 (108909063): cell division cycle protein 23 homolog [K03355]
* APC10 (108909009): anaphase-promoting complex subunit 10 [K03357]
* 108917826: anaphase-promoting complex subunit 15 [K25228]

The pathway described above: Ubiquitin mediated proteolysis - Anoplophora glabripennis (Asian longhorned beetle)
KEGG pathway agb04120
Class: Genetic Information Processing > Folding, sorting and degradation

Protein ubiquitination plays an important role in eukaryotic cellular processes. It mainly functions as a signal for 26S proteasome dependent protein degradation. The addition of ubiquitin to proteins being degraded is performed by a reaction cascade consisting of three enzymes, named E1 (ubiquitin activating enzyme), E2 (ubiquitin conjugating enzyme), and E3 (ubiquitin ligase). Each E3 has specificity to its substrate, or proteins to be targeted by ubiquitination. Many E3s are discovered in eukaryotes and they are classified into four types: HECT type, U-box type, single RING-finger type, and multi-subunit RING-finger type. Multi-subunit RING-finger E3s are exemplified by cullin-Rbx E3s and APC/C. They consist of a RING-finger-containing subunit (RBX1 or RBX2) that functions to bind E2s, a scaffold-like cullin molecule, adaptor proteins, and a target recognizing subunit that binds substrates.

## Related pathways
* Proteasome
